Pathway: Lysine biosynthesis - Mammaliicoccus fleurettii
KEGG pathway sff00300
Organism: Mammaliicoccus fleurettii (Prokaryotes > Bacteria > Bacilli > Mammaliicoccus)
Projected from a reference pathway through KEGG orthologs, so not all of it need apply to this organism.
Class: Metabolism > Amino acid metabolism

[Lysine biosynthesis, acetyl-DAP pathway, aspartate => lysine (module M00525, partly present)]
Step 1: L-Aspartate => 4-Phospho-L-aspartate. ATP + L-Aspartate <=> ADP + 4-Phospho-L-aspartate (R00480, EC 2.7.2.4). Catalysed by aspartate kinase: FOB90_00450.
Step 2: 4-Phospho-L-aspartate => L-Aspartate 4-semialdehyde. L-Aspartate 4-semialdehyde + Orthophosphate + NADP+ <=> 4-Phospho-L-aspartate + NADPH + H+ (R02291, EC 1.2.1.11). Catalysed by aspartate-semialdehyde dehydrogenase: FOB90_01010.
Step 3: L-Aspartate 4-semialdehyde => (2S,4S)-4-Hydroxy-2,3,4,5-tetrahydrodipicolinate. L-Aspartate 4-semialdehyde + Pyruvate <=> (2S,4S)-4-Hydroxy-2,3,4,5-tetrahydrodipicolinate + H2O (R10147, EC 4.3.3.7). Catalysed by 4-hydroxy-tetrahydrodipicolinate synthase: FOB90_01015.
Step 4: (2S,4S)-4-Hydroxy-2,3,4,5-tetrahydrodipicolinate => 2,3,4,5-Tetrahydrodipicolinate. 2,3,4,5-Tetrahydrodipicolinate + NAD+ + H2O <=> (2S,4S)-4-Hydroxy-2,3,4,5-tetrahydrodipicolinate + NADH + H+ (R04198, EC 1.17.1.8). Catalysed by 4-hydroxy-tetrahydrodipicolinate reductase: FOB90_01020. Alternatively: 2,3,4,5-Tetrahydrodipicolinate + NADP+ + H2O <=> (2S,4S)-4-Hydroxy-2,3,4,5-tetrahydrodipicolinate + NADPH + H+ (R04199, EC 1.17.1.8). Catalysed by 4-hydroxy-tetrahydrodipicolinate reductase: FOB90_01020.
Step 5: 2,3,4,5-Tetrahydrodipicolinate => N-Acetyl-L-2-amino-6-oxopimelate. 2,3,4,5-Tetrahydrodipicolinate + Acetyl-CoA + H2O <=> N-Acetyl-L-2-amino-6-oxopimelate + CoA (R04364, EC 2.3.1.89). Catalysed by tetrahydrodipicolinate N-acetyltransferase: dapD (FOB90_01025).
Step 6: N-Acetyl-L-2-amino-6-oxopimelate => N6-Acetyl-LL-2,6-diaminoheptanedioate. N6-Acetyl-LL-2,6-diaminoheptanedioate + 2-Oxoglutarate <=> N-Acetyl-L-2-amino-6-oxopimelate + L-Glutamate (R04467, EC 2.6.1.-). Catalysed by aminotransferase: FOB90_06695, FOB90_10940.
Step 7: N6-Acetyl-LL-2,6-diaminoheptanedioate <=> LL-2,6-Diaminoheptanedioate. Reaction R02733. No gene is listed for this step.
Step 8: LL-2,6-Diaminoheptanedioate <=> meso-2,6-Diaminoheptanedioate. Reaction R02735. No gene is listed for this step.
Step 9: meso-2,6-Diaminoheptanedioate => L-Lysine. meso-2,6-Diaminoheptanedioate <=> L-Lysine + CO2 (R00451, EC 4.1.1.20). Catalysed by diaminopimelate decarboxylase: lysA (FOB90_01040).

[Further reactions]
N-Succinyl-LL-2,6-diaminoheptanedioate => LL-2,6-Diaminoheptanedioate. N-Succinyl-LL-2,6-diaminoheptanedioate + H2O <=> Succinate + LL-2,6-Diaminoheptanedioate (R02734, EC 3.5.1.18). Catalysed by succinyl-diaminopimelate desuccinylase: pepV (FOB90_02690).
UDP-N-acetylmuramoyl-L-alanyl-gamma-D-glutamyl-meso-2,6-diaminopimelate => UDP-N-acetylmuramoyl-L-alanyl-D-glutamyl-6-carboxy-L-lysyl-D-alanyl-D-alanine. ATP + UDP-N-acetylmuramoyl-L-alanyl-gamma-D-glutamyl-meso-2,6-diaminopimelate + D-Alanyl-D-alanine <=> ADP + Orthophosphate + UDP-N-acetylmuramoyl-L-alanyl-D-glutamyl-6-carboxy-L-lysyl-D-alanyl-D-alanine (R04617, EC 6.3.2.10). Catalysed by UDP-N-acetylmuramoyl-tripeptide--D-alanyl-D-alanine ligase: murF (FOB90_04045).
L-Homoserine <=> L-Aspartate 4-semialdehyde. L-Homoserine + NAD+ <=> L-Aspartate 4-semialdehyde + NADH + H+ (R01773, EC 1.1.1.3). Catalysed by homoserine dehydrogenase: FOB90_00455.
L-Homoserine <=> L-Aspartate 4-semialdehyde. L-Homoserine + NADP+ <=> L-Aspartate 4-semialdehyde + NADPH + H+ (R01775, EC 1.1.1.3). Catalysed by homoserine dehydrogenase: FOB90_00455.
